L-leucine biosynthesis in Mycolicibacterium brisbanense

Class: Amino-acid biosynthesis. Proteins placed by automatic annotation (unreviewed entries).

Sub-pathway: L-leucine from 3-methyl-2-oxobutanoate
Step 1 of 4: 2-isopropylmalate synthase (EC 2.3.3.13). Genes: leuA (RMCB_5500, A0A100W4D0)
  3-methyl-2-oxobutanoate + acetyl-CoA + H2O = (2S)-2-isopropylmalate + CoA + H(+) [RHEA:21524]
Step 2 of 4: 3-isopropylmalate dehydratase (EC 4.2.1.33). Genes: leuC (RMCB_5368, A0A100W435), leuD (RMCB_5367, A0A100W438)
  (2R,3S)-3-isopropylmalate = (2S)-2-isopropylmalate [RHEA:32287]
Step 3 of 4: 3-isopropylmalate dehydrogenase (EC 1.1.1.85). Genes: leuB (RMCB_5380, A0A100W455)
  (2R,3S)-3-isopropylmalate + NAD(+) = 4-methyl-2-oxopentanoate + CO2 + NADH [RHEA:32271]
Step 4 of 4: branched-chain-amino-acid transaminase (EC 2.6.1.42). Genes: RMCB_7070 (A0A117I8C3)
  L-valine + 2-oxoglutarate = 3-methyl-2-oxobutanoate + L-glutamate [RHEA:24813]
  L-isoleucine + 2-oxoglutarate = (S)-3-methyl-2-oxopentanoate + L-glutamate [RHEA:24801]
  L-leucine + 2-oxoglutarate = 4-methyl-2-oxopentanoate + L-glutamate [RHEA:18321]
